S-adenosyl-L-methionine biosynthesis in Marinactinospora thermotolerans DSM 45154

Class: Amino-acid biosynthesis. Proteins placed by automatic annotation (unreviewed entries).

Sub-pathway: S-adenosyl-L-methionine from L-methionine
Step 1 of 1: methionine adenosyltransferase (EC 2.5.1.6). Genes: metK (SAMN02745673_01126, A0A1T4MHM6)
  L-methionine + ATP + H2O = S-adenosyl-L-methionine + phosphate + diphosphate [RHEA:21080]
